# Cell cycle organisation > mitosis and meiosis > metaphase to anaphase transition > Anaphase-Promoting Complex/Cyclosome (APC/C)-dependent ubiquitination > E2 ubiquitin-conjugating protein

Organism: Lactuca sativa
Source: MapMan bin assignment (PLAZA 5.0)

Genes assigned to this bin (2):
- Lsat_1_v5_gn_6_46580
- Lsat_1_v5_gn_2_29320

Identifier: 13.3.3.1.2
Parent bin: Cell cycle organisation > mitosis and meiosis > metaphase to anaphase transition > Anaphase-Promoting Complex/Cyclosome (APC/C)-dependent ubiquitination
